Pathway: Notch signaling pathway - Pteropus alecto (black flying fox)
KEGG pathway pale04330
Organism: Pteropus alecto (black flying fox) (Eukaryotes > Animals > Mammals > Chiroptera)
The steps and any description are KEGG's general ones. This genome's genes are matched to them by orthology.
Class: Environmental Information Processing > Signal transduction

[Interactions and regulation (reference wiring, genes placed by orthology)]
RFNG/MFNG/LFNG activates and inhibits NOTCH1 group (NOTCH1, NOTCH2, NOTCH3, NOTCH4).
NOTCH1 group activates DTX4 group (DTX4, DTX3L, DTX1, DTX3, DTX2).
NOTCH1 group is linked to RBPJL/RBPJ via Notch intracellular domain.
RBPJL/RBPJ induces expression of HES1/HES5, PTCRA, HEY2/HEYL/102893208 [HEY] and NRARP.
RBPJL/RBPJ binds SNW1.
DLL3/DLL4/DLL1 activates NOTCH1 group.
JAG1/JAG2 activates and inhibits NOTCH1 group.
ADAM17 activates NOTCH1 group.
NUMBL/NUMB inhibits NOTCH1 group.
ITCH inhibits NOTCH1 group by ubiquitination.
The complex of APH1A/APH1B + PSEN1/PSEN2 + PSENEN + NCSTN activates NOTCH1 group.
The complex of EP300 group (EP300, CREBBP, KAT2B, KAT2A) + MAML2/MAML1/MAML3 activates RBPJL/RBPJ.
DVL2/DVL1/DVL3 inhibits NOTCH1 group.
SPEN inhibits RBPJL/RBPJ.
The complex of HDAC2/HDAC1 + CTBP2/CTBP1 inhibits RBPJL/RBPJ.
HES1 inhibits RBPJL/RBPJ.
The complex of HDAC2/HDAC1 + TLE4 group (TLE4, TLE3, TLE2, TLE1, TLE6, 112478148 [GRO]) inhibits RBPJL/RBPJ.
The complex of HDAC2/HDAC1 + CIRSR + NCOR2 inhibits RBPJL/RBPJ.
NRARP inhibits RBPJL/RBPJ.
ATXN1L/ATXN1 inhibits RBPJL/RBPJ.

[Genes]
DVL2 (102880039): segment polarity protein dishevelled homolog DVL-2 isoform X1 [K02353]
DVL1 (102881158): segment polarity protein dishevelled homolog DVL-1 isoform X1 [K02353]
DVL3 (102895469): segment polarity protein dishevelled homolog DVL-3 isoform X1 [K02353]
NOTCH1 (102889752): neurogenic locus notch homolog protein 1 [K02599]
CTBP2 (102879836): C-terminal-binding protein 2 isoform X3 [K04496; EC 1.1.1.428]
CTBP1 (102899024): C-terminal-binding protein 1 isoform X1 [K04496; EC 1.1.1.428]
TLE4 (102878423): transducin-like enhancer protein 4 isoform X1 [K04497]
TLE3 (102881591): transducin-like enhancer protein 3 isoform X1 [K04497]
TLE2 (102888042): transducin-like enhancer protein 2 isoform X1 [K04497]
TLE1 (102894321): transducin-like enhancer protein 1 isoform X1 [K04497]
TLE6 (102896642): LOW QUALITY PROTEIN: transducin-like enhancer protein 6 [K04497]
112478148: transducin-like enhancer protein 7 [K04497]
EP300 (102881042): histone acetyltransferase p300 [K04498; EC 2.3.1.48]
CREBBP (102886172): LOW QUALITY PROTEIN: CREB-binding protein [K04498; EC 2.3.1.48]
PSEN1 (102883360): presenilin-1 [K04505; EC 3.4.23.-]
PSEN2 (102888829): presenilin-2 [K04522; EC 3.4.23.-]
ITCH (102897965): E3 ubiquitin-protein ligase Itchy homolog [K05632; EC 2.3.2.26]
RFNG (102879652): beta-1,3-N-acetylglucosaminyltransferase radical fringe [K05948; EC 2.4.1.222]
MFNG (102885010): beta-1,3-N-acetylglucosaminyltransferase manic fringe [K05948; EC 2.4.1.222]
LFNG (102892443): beta-1,3-N-acetylglucosaminyltransferase lunatic fringe [K05948; EC 2.4.1.222]
DLL3 (102882856): delta-like protein 3 [K06051]
DLL4 (102891557): delta-like protein 4 isoform X2 [K06051]
DLL1 (102892930): delta-like protein 1 [K06051]
JAG1 (102883084): protein jagged-1 [K06052]
RBPJL (102882176): recombining binding protein suppressor of hairless-like protein isoform X1 [K06053]
RBPJ (102898780): recombining binding protein suppressor of hairless isoform X1 [K06053]
HES1 (102890128): transcription factor HES-1 [K06054]
HES5 (102893116): transcription factor HES-5 [K06055]
PTCRA (102878381): pre T-cell antigen receptor alpha [K06056]
NUMBL (102880056): numb [K06057]
NUMB (102883621): numb [K06057]
DTX4 (102885068): E3 ubiquitin-protein ligase DTX4 [K06058; EC 2.3.2.27]
DTX3L (102888219): E3 ubiquitin-protein ligase DTX3L [K06058; EC 2.3.2.27]
DTX1 (102889719): E3 ubiquitin-protein ligase DTX1 [K06058; EC 2.3.2.27]
DTX3 (102892243): probable E3 ubiquitin-protein ligase DTX3 isoform X6 [K06058; EC 2.3.2.27]
DTX2 (102896208): probable E3 ubiquitin-protein ligase DTX2 isoform X1 [K06058; EC 2.3.2.27]
ADAM17 (102894565): disintegrin and metalloproteinase domain-containing protein 17 isoform X1 [K06059; EC 3.4.24.86]
MAML2 (102881263): mastermind [K06061]
MAML1 (102883015): mastermind [K06061]
MAML3 (102885474): mastermind [K06061]
KAT2B (102885647): histone acetyltransferase KAT2B [K06062; EC 2.3.1.48]
KAT2A (102885891): histone acetyltransferase KAT2A isoform X1 [K06062; EC 2.3.1.48]
SNW1 (102898812): SNW domain-containing protein 1 [K06063]
NCOR2 (102895738): nuclear receptor corepressor 2 [K06065]
CIRSR (102886690): CBF1 interacting corepressor [K06066]
HDAC2 (102878536): histone deacetylase 2 [K06067; EC 3.5.1.98]
HDAC1 (102890938): histone deacetylase 1 [K06067; EC 3.5.1.98]
PSENEN (102897571): gamma-secretase subunit PEN-2 [K06170]
NCSTN (102883430): nicastrin isoform X2 [K06171]
APH1A (102881226): gamma-secretase subunit APH-1A [K06172]
APH1B (102886686): gamma-secretase subunit APH-1B [K06172]
HEY2 (102891586): hairy/enhancer-of-split related with YRPW motif protein 2 [K09091]
102893208: hairy/enhancer-of-split related with YRPW motif protein 1 [K09091]
HEYL (102895448): hairy/enhancer-of-split related with YRPW motif-like protein [K09091]
NOTCH2 (102887446): LOW QUALITY PROTEIN: neurogenic locus notch homolog protein 2 [K20994]
NOTCH3 (102898799): neurogenic locus notch homolog protein 3 [K20995]
NOTCH4 (102895453): neurogenic locus notch homolog protein 4 [K20996]
JAG2 (102891267): protein jagged-2 [K21635]
ATXN1L (102886316): ataxin-1 [K23616]
ATXN1 (102891517): ataxin-1 [K23616]
SPEN (102898186): msx2-interacting protein isoform X1 [K25100]
NRARP (102897463): Notch-regulated ankyrin repeat-containing protein [K26480]
